Organism: Sphaerisporangium krabiense. Proteins placed by automatic annotation (unreviewed entries).

Sub-pathway: 2-oxobutanoate from pyruvate
Step 1 of 3: (R)-citramalate synthase (EC 2.3.3.21). Genes: BJ981_003515 (A0A7W9DQT8)
  pyruvate + acetyl-CoA + H2O = (3R)-citramalate + CoA + H(+) [RHEA:19045]

Sub-pathway: L-isoleucine from 2-oxobutanoate
Step 1 of 4: acetolactate synthase (EC 2.2.1.6). Genes: BJ981_003499 (A0A7W8Z5N3), BJ981_003500 (A0A7W9DQT3)
  2 pyruvate + H(+) = (2S)-2-acetolactate + CO2 [RHEA:25249]
Step 2 of 4: ketol-acid reductoisomerase (NADP(+)) (EC 1.1.1.86); ketol-acid reductoisomerase [NAD(P)(+)] (EC 1.1.1.383). Genes: ilvC (BJ981_003501, A0A7W9DQQ6)
  (2R)-2,3-dihydroxy-3-methylbutanoate + NADP(+) = (2S)-2-acetolactate + NADPH + H(+) [RHEA:22068]
  (2R,3R)-2,3-dihydroxy-3-methylpentanoate + NADP(+) = (S)-2-ethyl-2-hydroxy-3-oxobutanoate + NADPH + H(+) [RHEA:13493]
Step 3 of 4: dihydroxy-acid dehydratase (EC 4.2.1.9). Genes: ilvD (BJ981_004236, A0A7W9DRD6)
  (2R)-2,3-dihydroxy-3-methylbutanoate = 3-methyl-2-oxobutanoate + H2O [RHEA:24809]
  (2R,3R)-2,3-dihydroxy-3-methylpentanoate = (S)-3-methyl-2-oxopentanoate + H2O [RHEA:27694]
Step 4 of 4: branched-chain-amino-acid transaminase (EC 2.6.1.42). Genes: BJ981_003514 (A0A7W8Z5P5)
  L-valine + 2-oxoglutarate = 3-methyl-2-oxobutanoate + L-glutamate [RHEA:24813]
  L-isoleucine + 2-oxoglutarate = (S)-3-methyl-2-oxopentanoate + L-glutamate [RHEA:24801]
  L-leucine + 2-oxoglutarate = 4-methyl-2-oxopentanoate + L-glutamate [RHEA:18321]

Pathway: L-isoleucine biosynthesis (amino-acid biosynthesis) in Sphaerisporangium krabiense.
